A KEGG organism pathway
Organism: Francisella salina (Prokaryotes > Bacteria > other Gammaproteobacteria > Francisella)
Genes are placed on KEGG's reference pathway by orthology. The organism may not use every step.

[Reactions]
* 3-Oxopropanoate => Acetyl-CoA. 3-Oxopropanoate + CoA + NAD+ <=> Acetyl-CoA + CO2 + NADH + H+ (R00705, EC 1.2.1.18, 1.2.1.27). Catalysed by malonate-semialdehyde dehydrogenase (acetylating) / methylmalonate-semialdehyde dehydrogenase: F7308_1668.
* 3-Oxopropanoate => Acetyl-CoA. 3-Oxopropanoate + CoA + NADP+ <=> Acetyl-CoA + CO2 + NADPH + H+ (R00706, EC 1.2.1.18). Catalysed by malonate-semialdehyde dehydrogenase (acetylating) / methylmalonate-semialdehyde dehydrogenase: F7308_1668.
* Propanoyl-CoA <=> Propionyladenylate. Propionyladenylate + CoA <=> AMP + Propanoyl-CoA (R00926, EC 6.2.1.1). Catalysed by acetyl-CoA synthetase: F7308_1512.
* Propionyladenylate <=> Propanoate. ATP + Propanoate <=> Diphosphate + Propionyladenylate (R01354, EC 6.2.1.1). Catalysed by acetyl-CoA synthetase: F7308_1512.
* Propanoyl phosphate <=> Propanoyl-CoA. Propanoyl-CoA + Orthophosphate <=> Propanoyl phosphate + CoA (R00921, EC 2.3.1.8). Catalysed by phosphate acetyltransferase: F7308_0116.
* Enzyme N6-(dihydrolipoyl)lysine => Enzyme N6-(lipoyl)lysine. Enzyme N6-(dihydrolipoyl)lysine + NAD+ <=> Enzyme N6-(lipoyl)lysine + NADH + H+ (R07618, EC 1.8.1.4). Catalysed by dihydrolipoyl dehydrogenase: F7308_0785.
* Propanoate <=> Propanoyl phosphate. ATP + Propanoate <=> ADP + Propanoyl phosphate (R01353, EC 2.7.2.1). Catalysed by acetate kinase: F7308_0115.
* Acetyl-CoA => Malonyl-CoA. ATP + Acetyl-CoA + HCO3- <=> ADP + Orthophosphate + Malonyl-CoA (R00742, EC 6.4.1.2). Catalysed by acetyl-CoA carboxylase, biotin carboxylase subunit: F7308_1776; acetyl-CoA carboxylase carboxyl transferase subunit alpha: F7308_0731; acetyl-CoA carboxylase carboxyl transferase subunit beta: F7308_0275; acetyl-CoA carboxylase biotin carboxyl carrier protein: F7308_1777.
* (S)-Methylmalonate semialdehyde => Propanoyl-CoA. (S)-Methylmalonate semialdehyde + CoA + NAD+ <=> Propanoyl-CoA + CO2 + NADH + H+ (R00935, EC 1.2.1.27). Catalysed by malonate-semialdehyde dehydrogenase (acetylating) / methylmalonate-semialdehyde dehydrogenase: F7308_1668.
* Succinate <=> Succinyl-CoA. ATP + Succinate + CoA <=> ADP + Orthophosphate + Succinyl-CoA (R00405, EC 6.2.1.5). Catalysed by succinyl-CoA synthetase alpha subunit: F7308_1747; succinyl-CoA synthetase beta subunit: F7308_1746.

The pathway described above: Propanoate metabolism - Francisella salina
KEGG pathway frt00640
Class: Metabolism > Carbohydrate metabolism
